Organism: Thermodesulfatator indicus DSM 15286. Proteins placed by automatic annotation (unreviewed entries).

Member: alpha,alpha-trehalose-phosphate synthase (UDP-forming) (EC 2.4.1.15). Genes: Thein_0592 (F8A880)
  D-glucose 6-phosphate + UDP-alpha-D-glucose = alpha,alpha-trehalose 6-phosphate + UDP + H(+) [RHEA:18889]

Pathway: trehalose biosynthesis (glycan biosynthesis) in Thermodesulfatator indicus DSM 15286.
